# Carbohydrate metabolism > nucleotide sugar biosynthesis > UDP-D-glucuronic acid biosynthesis

Organism: Chenopodium quinoa
Source: MapMan bin assignment (PLAZA 5.0)

Carbohydrate metabolism > nucleotide sugar biosynthesis > UDP-D-glucuronic acid biosynthesis > UDP-D-glucose 6-dehydrogenase (6):
LOC110700674, AUR62042429, LOC110726369, LOC110735086, LOC110686138, AUR62024968

Carbohydrate metabolism > nucleotide sugar biosynthesis > UDP-D-glucuronic acid biosynthesis > myo-inositol oxidation pathway (MIOP) (8):
AUR62013440, AUR62021354, AUR62022251, AUR62031966, LOC110685928, LOC110692313, LOC110728081, LOC110731878

Identifier: 3.13.3
Parent bin: Carbohydrate metabolism > nucleotide sugar biosynthesis
Child terms with annotated genes: Carbohydrate metabolism > nucleotide sugar biosynthesis > UDP-D-glucuronic acid biosynthesis > UDP-D-glucose 6-dehydrogenase (6); Carbohydrate metabolism > nucleotide sugar biosynthesis > UDP-D-glucuronic acid biosynthesis > myo-inositol oxidation pathway (MIOP) (8)
